Methionine Metabolism in Roseivivax halodurans JCM 10272
Subsystem of EMBL GEMs Roseivivax halodurans JCM 10272, a genome-scale metabolic model of Roseivivax halodurans JCM 10272. It holds 17 reactions and 15 genes.
The model file names no subsystems; reactions are grouped by the subsystem or pathway that their identifiers have in BiGG, VMH, KEGG or MetaCyc, so a group may be only a fragment of its pathway.

1. Homoserine O trans acetylase (HSERTA), EC 2.3.1.31
   Acetyl-CoA + L-Homoserine ⇌ CoA + O Acetyl L homoserine  (cytosol)
   Genes: WP_037258074.1 or WP_037263933.1

2. O acetylhomoserine  thiol  lyase (AHSERL2), EC 2.5.1.49
   Hydrogen sulfide + O Acetyl L homoserine → Acetate + H+ + L-Homocysteine  (cytosol)
   Genes: WP_037263933.1

3. Adenosylhomocysteinase (AHCi), EC 3.3.1.1
   S-Adenosyl-L-homocysteine + H2O ⇌ Adenosine + L-Homocysteine  (cytosol)
   Genes: WP_037267508.1

4. Homocysteine S-methyltransferase (HCYSMT), EC 2.1.1.10
   S-Adenosyl-L-methionine + L-Homocysteine → S-Adenosyl-L-homocysteine + H+ + L-Methionine  (cytosol)
   Genes: WP_037260835.1

5. Methionine adenosyltransferase (METAT), EC 2.5.1.6
   ATP + H2O + L-Methionine → S-Adenosyl-L-methionine + Phosphate + Diphosphate  (cytosol)
   Genes: WP_037261616.1 or WP_037263165.1

6. Methionine g lyase (METGL), EC 4.4.1.11
   H2O + L-Methionine → 2-Oxobutanoate + Ammonium + Methanethiol  (cytosol)
   Genes: WP_037262947.1

7. Methionine oxidation (spontaneous) (METOX1s)
   Hydrogen peroxide + L-Methionine → H2O + L-Methionine Sulfoxide  (cytosol)
   Genes: none (spontaneous)

8. L-methionine-S-oxide reductase (METSOXR1), EC 1.8.4.14
   L-Methionine Sulfoxide + Reduced thioredoxin → H2O + L-Methionine + Oxidized thioredoxin  (cytosol)
   Genes: WP_037259134.1 or WP_037259136.1

9. Methionine oxidation 2 (spontaneous) (METOX2s)
   Hydrogen peroxide + L-Methionine → H2O + L-methionine-R-sulfoxide  (cytosol)
   Genes: none (spontaneous)

10. L-methionine-R-sulfoxide reductase (METSOXR2), EC 1.8.4.14
   L-methionine-R-sulfoxide + Reduced thioredoxin → H2O + L-Methionine + Oxidized thioredoxin  (cytosol)
   Genes: WP_037259136.1 or WP_037259808.1 or (WP_037258220.1 and WP_037259808.1) or (WP_037259769.1 and WP_037259808.1) or (WP_037259808.1 and WP_037266502.1)

11. Methionine synthase (METS), EC 2.1.1.13
   5-Methyltetrahydrofolate + L-Homocysteine → H+ + L-Methionine + 5,6,7,8-Tetrahydrofolate  (cytosol)
   Genes: WP_037257532.1

12. Homoserine O-succinyltransferase (HSST), EC 2.3.1.46
   L-Homoserine + Succinyl-CoA → CoA + O-Succinyl-L-homoserine  (cytosol)
   Genes: WP_037258074.1

13. O-succinylhomoserine lyase (L-cysteine) (SHSL1), EC 2.5.1.48
   L-Cysteine + O-Succinyl-L-homoserine → L-Cystathionine + H+ + Succinate  (cytosol)
   Genes: WP_037262947.1 or WP_037263933.1

14. Cystathionine g lyase (CYSTGL), EC 4.4.1.1
   L-Cystathionine + H2O → 2-Oxobutanoate + L-Cysteine + Ammonium  (cytosol)
   Genes: WP_037262947.1

15. Cystathionine b-lyase (CYSTL), EC 4.4.1.8
   L-Cystathionine + H2O → L-Homocysteine + Ammonium + Pyruvate  (cytosol)
   Genes: WP_037259170.1 or WP_037262947.1 or WP_037263933.1

16. O-succinylhomoserine lyase (H2S) (SHSL2r), EC 2.5.1.48
   Hydrogen sulfide + O-Succinyl-L-homoserine → H+ + L-Homocysteine + Succinate  (cytosol)
   Genes: WP_037262947.1 or WP_037263933.1

17. O succinylhomoserine lyase  elimination   reversible (SHSL4r), EC 4.2.99.9
   H2O + O-Succinyl-L-homoserine → 2-Oxobutanoate + H+ + Ammonium + Succinate  (cytosol)
   Genes: WP_037262947.1